Organism: Mus musculus

Inferred computationally, by protein orthology, from the curated human pathway; names of forms and residue numbers follow that pathway's proteins.

Steps, following the curated links (steps without a link are placed after those that make their inputs):

Step 1: SYK binds the activated BCR
Reaction: SYK [cytosol] + Antigen:p-BCR [plasma membrane] -> Antigen:p-BCR:SYK [plasma membrane]
Where:
  Antigen:p-BCR = complex of p-BCR, Antigen
  p-BCR = complex of phospho-Cd79a, phospho-Cd79b, IgM or IgD
  phospho-Cd79a: with O4'-phospho-L-tyrosine at 188, O4'-phospho-L-tyrosine at 199
  phospho-Cd79b: with O4'-phospho-L-tyrosine at 196, O4'-phospho-L-tyrosine at 207
  IgM or IgD = any of IgM, IgD
  IgM = complex of 2 Immunoglobulin Kappa Light Chain, 2 IgM Heavy Chain
  Immunoglobulin Kappa Light Chain = complex of Homologues of IGKC, Ig Kappa Light Chain V Region
  Homologues of IGKC = any of Iglc1, Iglc2(1-107), Iglc3(1-107), Igll1
  Ig Kappa Light Chain V Region = any of Igkv17-121, Igkv15-103, Homologues of Ig kappa chain V-I region BAN, A0A075B5K9, Ig kappa chain V-I region Daudi homologue A0A075B5K9, Igkv13-84, Ig kappa chain V-II region RPMI 6410 homologue A0A075B5N0, A0A075B5M9, Ig kappa chain V-III region VG homologue A0A075B5M9, Igkv8-21, Homologues of IGKC, Homologues of IGKV1-5(23-?), Homologues of IGKVA18(21-?), Homologues of IGKV2D-30
  Homologues of Ig kappa chain V-I region BAN = any of Igkv20-101-2, Igkv15-103, Igkv11-125
  Homologues of IGKV1-5(23-?) = any of Igkv13-85, Igkv13-84
  Homologues of IGKVA18(21-?) = any of Igkv2-109, Igkv2-137
  Homologues of IGKV2D-30 = any of A0A075B5N0, Igkv1-135, Igkv1-133, Igkv1-132, Igkv1-131
  IgM Heavy Chain = complex of Ghost homologue of IGHM, Ig Heavy Chain V Region
  Ig Heavy Chain V Region = any of Homologues of Ig heavy chain V-I region EU, Homologues of Ig heavy chain V-I region HG3, Homologues of Ig heavy chain V-II region ARH-77, Ighv8-8, Homologues of Ig heavy chain V-II region NEWM, Homologues of Ig heavy chain V-II region OU, Homologues of Ig heavy chain V-III region BRO, Homologues of Ig heavy chain V-III region DOB, Homologues of IgH heavy chain V-III region VH26 precursor
  Homologues of Ig heavy chain V-I region EU = any of Ighv14-1, Ighv14-2, Ighv14-3, Ighv14-4, Ighv1-4, Ighv1-5, Ighv1-7, A0A075B5T8, A0A075B5T9, Ighv1-12, Ighv1-16, A0A075B5U4, A0A075B5U5, A0A075B5U6, Ighv1-22, Ighv1-24, Ighv1-26, Ighv1-31, Ighv1-34, A0A075B5V3, A0A075B5V4, Ighv1-39, Ighv1-42, Ighv1-43, Ighv1-47, Ighv1-50, A0A075B5W2, Ighv1-53, Ighv1-54, Ighv1-55, Ighv1-56, Ighv1-58, A0A075B5X0, Ighv1-63, Ighv1-64, Ighv1-66, Ighv1-67, A0A075B5X7, A0A075B5Y1, Ighv1-75, Ighv1-80, Ighv1-81, Ighv1-85, Ighv1-78, Ighv1-62-2, Ighv1-23, Ighv1-11, Ighv1-49, Ighv1-15, Ighv1-82, Ighv1-77, Ighv1-76, Ighv1-61, Ighv1-62-3, Ighv1-84, Ighv1-72
  Homologues of Ig heavy chain V-I region HG3 = any of Ighv14-1, Ighv14-2, Ighv14-3, Ighv14-4, Ighv1-4, Ighv1-5, Ighv1-7, Ig heavy chain V-I region HG3 homologue A0A075B5T8, Ig heavy chain V-I region HG3 homologue A0A075B5T9, Ighv1-12, Ighv1-16, Ig heavy chain V-I region HG3 homologue A0A075B5U4, Ig heavy chain V-I region HG3 homologue A0A075B5U5, Ig heavy chain V-I region HG3 homologue A0A075B5U6, Ighv1-22, Ighv1-24, Ighv1-26, Ighv1-31, Ighv1-34, Ig heavy chain V-I region HG3 homologue A0A075B5V3, Ig heavy chain V-I region HG3 homologue A0A075B5V4, Ighv1-39, Ighv1-42, Ighv1-43, Ighv1-47, Ighv1-50, Ig heavy chain V-I region HG3 homologue A0A075B5W2, Ighv1-53, Ighv1-54, Ighv1-55, Ighv1-56, Ighv1-58, Ig heavy chain V-I region HG3 homologue A0A075B5X0, Ighv1-63, Ighv1-64, Ighv1-66, Ighv1-67, Ig heavy chain V-I region HG3 homologue A0A075B5X7, Ig heavy chain V-I region HG3 homologue A0A075B5Y1, Ighv1-75, Ighv1-80, Ighv1-81, Ighv1-85, Ighv1-78, Ighv1-62-2, Ighv1-23, Ighv1-11, Ighv1-49, Ighv1-15, Ighv1-82, Ighv1-77, Ighv1-76, Ighv1-61, Ighv1-62-3, Ighv1-84, Ighv1-72
  Homologues of Ig heavy chain V-II region ARH-77 = any of Ighv3-3, Ighv3-1, Ighv3-8, Ighv12-3, Ighv3-4, Ighv3-6, Ighv3-5
  Homologues of Ig heavy chain V-II region NEWM = any of Ighv3-3, Ighv3-1, Ighv3-8, Ighv12-3, Ighv3-4, Ighv3-6, Ighv3-5
  Homologues of Ig heavy chain V-II region OU = any of Ighv8-6, Ighv8-9, Ighv8-11, Ighv8-13, Ighv8-4, Ighv8-2, Ighv8-8, Ighv8-5, Ighv8-12
  Homologues of Ig heavy chain V-III region BRO = any of A0A075B5P7, Ighv5-4, Ighv5-6, Ighv5-9, Ighv5-12, A0A075B5Q6, Ighv5-16, Ighv5-12-4
  Homologues of Ig heavy chain V-III region DOB = any of Ighv4-1, Ighv11-1, Ighv11-2
  Homologues of IgH heavy chain V-III region VH26 precursor = any of IgH  heavy chain V-III region VH26 precursor homologue A0A075B5P7, Ighv5-4, Ighv5-6, Ighv5-9, Ighv5-12, IgH  heavy chain V-III region VH26 precursor homologue A0A075B5Q6, Ighv5-16, Ighv5-12-4
  IgD = complex of 2 IgD Heavy Chain, 2 Immunoglobulin Kappa Light Chain
  IgD Heavy Chain = complex of Ig Heavy Chain V Region, Ighm
  Antigen:p-BCR:SYK = complex of SYK, Antigen:p-BCR
Evidence (PubMed): 18818202, 8163536, 7538118, 7592958
Next: step 2

Step 2: SYK autophosphorylates at the activated BCR
Reaction: 6 ATP [cytosol] + Antigen:p-BCR:SYK [plasma membrane] -> 6 ADP [cytosol] + Antigen:p-BCR:p-SYK [plasma membrane]
Catalysed by: Antigen:p-BCR:p-SYK [plasma membrane], protein tyrosine kinase activity (active unit: p-6Y-SYK (Syk)) (EC 2.7.10.2)
Inhibitors (-): PTPN6:p-Y762,807,822-CD22:Antigen:p-BCR [plasma membrane]
Where:
  Antigen:p-BCR:p-SYK = complex of p-6Y-SYK (Syk), Antigen:p-BCR
  p-6Y-SYK (Syk): with O4'-phospho-L-tyrosine at 348, O4'-phospho-L-tyrosine at 352, O4'-phospho-L-tyrosine at 525, O4'-phospho-L-tyrosine at 526, O4'-phospho-L-tyrosine at 131, O4'-phospho-L-tyrosine at 323
  PTPN6:p-Y762,807,822-CD22:Antigen:p-BCR = complex of PTPN6, p-Y762,807,822-CD22:Antigen:p-BCR
  p-Y762,807,822-CD22:Antigen:p-BCR = complex of p-Y762,807,822-CD22 (Cd22), Antigen:p-BCR
  p-Y762,807,822-CD22 (Cd22): with O4'-phospho-L-tyrosine at 762, O4'-phospho-L-tyrosine at 807, O4'-phospho-L-tyrosine at 822
Evidence (PubMed): 18818202, 8163536, 7538118, 10648173, 18052078, 21469132, 18006696, 16849466
Next: step 3

Step 3: p-6Y-SYK phosphorylates BLNK (SLP65)
Reaction: 5 ATP [cytosol] + BLNK:GRB2:SOS1:CIN85 [cytosol] + Antigen:p-BCR:p-SYK [plasma membrane] -> 5 ADP [cytosol] + Antigen:p-BCR:p-SYK:p-BLNK:CIN85:GRB2:SOS1 [plasma membrane]
Catalysed by: Antigen:p-BCR:p-SYK [plasma membrane], protein tyrosine kinase activity (active unit: p-6Y-SYK (Syk)) (EC 2.7.10.2)
Where:
  BLNK:GRB2:SOS1:CIN85 = complex of Sh3kbp1, SOS1, GRB2-1, BLNK
  Antigen:p-BCR:p-SYK:p-BLNK:CIN85:GRB2:SOS1 = complex of p-BLNK:GRB2:SOS1:CIN85, Antigen:p-BCR:p-SYK
  p-BLNK:GRB2:SOS1:CIN85 = complex of GRB2-1, phospho-Blnk, SOS1, Sh3kbp1
  phospho-Blnk: with O4'-phospho-L-tyrosine at 72, O4'-phospho-L-tyrosine at 84, O4'-phospho-L-tyrosine at 96, O4'-phospho-L-tyrosine at 178, O4'-phospho-L-tyrosine at 189
Evidence (PubMed): 19372136, 9697839, 9705962, 12456653, 11449366, 11071869, 11909947, 9341187, 21822214
Next: step 4

Step 4: Phosphorylated BLNK (SLP65, in Antigen:p-BCR:p-SYK:p-BLNK:CIN85:GRB2:SOS1) binds BTK, PLCG2, VAV1, NCK1
Reaction: Btk [cytosol] + 2 PIP3 [plasma membrane] + NCK1 [cytosol] + Plcg2 [cytosol] + Vav1 [cytosol] + Antigen:p-BCR:p-SYK:p-BLNK:CIN85:GRB2:SOS1 [plasma membrane] -> Antigen:p-BCR:p-SYK:p-BLNK:CIN85:GRB2:SOS1:BTK:NCK1:VAV1:PLCG2 [plasma membrane]
Where:
  PIP3 = 1-phosphatidyl-1D-myo-inositol 3,4,5-trisphosphate(7-)
  Antigen:p-BCR:p-SYK:p-BLNK:CIN85:GRB2:SOS1:BTK:NCK1:VAV1:PLCG2 = complex of BTK:PIP3, NCK1, PLCG2:PIP3, Vav1, Antigen:p-BCR:p-SYK:p-BLNK:CIN85:GRB2:SOS1
  BTK:PIP3 = complex of Btk, PIP3
  PLCG2:PIP3 = complex of PIP3, Plcg2
Evidence (PubMed): 10556826, 9697839, 9705962, 10498607, 12456653, 21822214, 11226282

Step 5: BTK binds BTK inhibitors
Reaction: BTK inhibitors [extracellular region] + Antigen:p-BCR:p-SYK:p-BLNK:CIN85:GRB2:SOS1:BTK:NCK1:VAV1:PLCG2 [plasma membrane] -> BTK:BTK inhibitors [plasma membrane]
Where:
  BTK inhibitors = any of acalabrutinib, ibrutinib, spebrutinib, tirabrutinib, zanubrutinib
  acalabrutinib = acalabrutinib [Guide to Pharmacology:8912]
  ibrutinib = ibrutinib [Guide to Pharmacology:6912]
  spebrutinib = spebrutinib [Guide to Pharmacology:7837]
  tirabrutinib = tirabrutinib [Guide to Pharmacology:9265]
  zanubrutinib = zanubrutinib [Guide to Pharmacology:9861]
  BTK:BTK inhibitors = complex of BTK inhibitors, Antigen:p-BCR:p-SYK:p-BLNK:CIN85:GRB2:SOS1:BTK:NCK1:VAV1:PLCG2
Evidence (PubMed): 26641137, 22180443, 26755518, 32503877, 31865062

Step 6: p-CD19:VAV binds PI3K and GRB2
Reaction: PIK3CD:PIK3R1 [cytosol] + p-CD19:VAV1 [plasma membrane] + GRB2-1 [cytosol] -> CD19 Signalosome [plasma membrane]
Where:
  PIK3CD:PIK3R1 = complex of PIK3CD, PIK3R1
  p-CD19:VAV1 = complex of VAV1, phospho-Cd19
  phospho-Cd19: with O4'-phospho-L-tyrosine at 348, O4'-phospho-L-tyrosine at 378, O4'-phospho-L-tyrosine at 409, O4'-phospho-L-tyrosine at 439, O4'-phospho-L-tyrosine at 500, O4'-phospho-L-tyrosine at 531
  CD19 Signalosome = complex of VAV1, PIK3CD:PIK3R1, phospho-Cd19, GRB2-1
Evidence (PubMed): 7687428, 7528218, 10706702, 7687539, 15187135, 7691807
Next: step 7

Step 7: CD19 Signalosome phosphorylates PI(4,5)P2 forming PI(3,4,5)P3
Reaction: PIP2 -> PIP3
Takes place in: plasma membrane
Catalysed by: CD19 Signalosome, 1-phosphatidylinositol-4,5-bisphosphate 3-kinase activity (active unit: PIK3CD:PIK3R1) (EC 2.7.1.153)
Where:
  PIP2 = 1-phosphatidyl-1D-myo-inositol 4,5-bisphosphate(5-)
Evidence (PubMed): 9235916, 9382888, 18025150, 11042164, 1372019
Next: step 12
Leads on, in another pathway, to: PIP3 recruits PDK1 and AKT to the membrane; PIP3 recruits PDPK1 to the membrane; PIP3 recruits AKT to the membrane

Step 8: STIM1 oligomerizes
Reaction: 2 STIM1:Calcium [endoplasmic reticulum membrane] -> STIM1 Dimer [endoplasmic reticulum membrane] + 2 Ca2+ [cytosol]
Catalysed by: ITPR:I(1,4,5)P3 tetramer [endoplasmic reticulum membrane], ligand-gated calcium channel activity (active unit: Ca-channel (closed))
Where:
  STIM1:Calcium = complex of Ca2+, STIM1
  STIM1 Dimer = complex of 2 STIM1
  ITPR:I(1,4,5)P3 tetramer = complex of 4 IP3, Ca-channel (closed)
  IP3 = 1D-myo-inositol 1,4,5-trisphosphate(6-)
  Ca-channel (closed) = any of ITPR1 tetramer, IP3-gated Ca-channel type 2, IP3-gated Ca-channel type 3
  ITPR1 tetramer = complex of 4 ITPR1
  IP3-gated Ca-channel type 2 = complex of 4 ITPR2
  IP3-gated Ca-channel type 3 = complex of 4 ITPR3
Evidence (PubMed): 19249086, 18187424, 18596693
Next: step 9

Step 9: STIM1 Binds TRPC1
Reaction: STIM1 Dimer [endoplasmic reticulum membrane] + TRPC1 [plasma membrane] -> STIM1:TRPC1 [plasma membrane]
Where:
  STIM1:TRPC1 = complex of STIM1 Dimer, TRPC1
Evidence (PubMed): 18995841, 17224452, 16906149, 18843204, 18420269, 18326500, 21408196, 17486119, 22210847, 11901194
Next: step 10

Step 10: Calcium Influx via TRPC1
Reaction: Ca2+ [extracellular region] -> Ca2+ [cytosol]
Catalysed by: STIM1:TRPC1 [plasma membrane], monoatomic cation channel activity (active unit: TRPC1)
Evidence (PubMed): 18995841, 17224452, 17486119, 22210847

Step 11: BCAP Signalosome phosphorylates PI(4,5)P2 forming PI(3,4,5)P3
Reaction: PIP2 -> PIP3
Takes place in: plasma membrane
Catalysed by: BCAP Signalosome, 1-phosphatidylinositol-3-kinase activity (active unit: PIK3CD:PIK3R1) (EC 2.7.1.137)
Where:
  BCAP Signalosome = complex of PIK3CD:PIK3R1, phospho-Pik3ap1
  phospho-Pik3ap1: with O4'-phospho-L-tyrosine at 263, O4'-phospho-L-tyrosine at 419, O4'-phospho-L-tyrosine at 444, O4'-phospho-L-tyrosine at 459
Evidence (PubMed): 9235916, 18025150, 1372019
Next: step 12
Leads on, in another pathway, to: PIP3 recruits PDK1 and AKT to the membrane; PIP3 recruits PDPK1 to the membrane; PIP3 recruits AKT to the membrane

Step 12: PI(3,4,5)P3 (PIP3) binds DAPP1 (BAM32) and DAPP1 is phosphorylated
Reaction: PIP3 [plasma membrane] + ATP [cytosol] + DAPP1 [cytosol] -> p-Y139-DAPP1:PIP3 [plasma membrane] + ADP [cytosol]
Where:
  p-Y139-DAPP1:PIP3 = complex of PIP3, phospho-Dapp1
  phospho-Dapp1: with O4'-phospho-L-tyrosine at 139
Evidence (PubMed): 10880360, 10432293, 10983984, 10770799
Next: step 13

Step 13: p-DAPP1 (p-BAM32) binds PLCG2
Reaction: p-Y139-DAPP1:PIP3 [plasma membrane] + Plcg2 [cytosol] -> p-Y139-DAPP1:PLCG2:PIP3 [plasma membrane]
Where:
  p-Y139-DAPP1:PLCG2:PIP3 = complex of p-Y139-DAPP1:PIP3, Plcg2
Evidence (PubMed): 10770799

Step 14: BLNK (SLP-65) Signalosome hydrolyzes phosphatidyinositol bisphosphate forming diacylglycerol and inositol-1,4,5-trisphosphate
Reaction: PIP2 [plasma membrane] -> IP3 [cytosol] + DAG [plasma membrane]
Catalysed by: BLNK (SLP-65) Signalosome [plasma membrane], C-type glycerophospholipase activity (active unit: p-PLC gamma1,2) (EC 3.1.4.3)
Where:
  DAG = 1,2-diacyl-sn-glycerol
  BLNK (SLP-65) Signalosome = complex of VAV1, p-Y223,551-BTK:PIP3, Antigen:p-BCR:p-SYK:p-BLNK:CIN85:GRB2:SOS1, NCK1, p-Y753,Y759,Y1217-PLCG2:PIP3
  p-Y223,551-BTK:PIP3 = complex of PIP3, p-Y223,Y551-BTK (Btk)
  p-Y223,Y551-BTK (Btk): with O4'-phospho-L-tyrosine at 223, O4'-phospho-L-tyrosine at 551
  p-Y753,Y759,Y1217-PLCG2:PIP3 = complex of PIP3, phospho-Plcg2 {O4'-phospho-L-tyrosine at 753, O4'-phospho-L-tyrosine at 759, O4'-phospho-L-tyrosine at 1217}
Evidence (PubMed): 1599430, 1374290, 2011584, 3500860, 1376928, 1705565, 12181444
Leads on, in another pathway, to: Protein Kinase C beta (PKC-beta, PRKCB) is activated

Step 15: The Immunoglobulin of the BCR binds antigen
Reaction: BCR [plasma membrane] + Antigen [extracellular region] -> Antigen:BCR [plasma membrane]
Where:
  BCR = complex of CD79B, CD79A, IgM or IgD
  Antigen:BCR = complex of BCR, Antigen
Evidence (PubMed): 20192804, 7927516, 803528, 7592958, 7524079, 1375264, 2304550, 6335036, 1081164, 4589993, 2303036

Participating genes (127): A0A075B5K9, A0A075B5M9, A0A075B5N0, A0A075B5P7, A0A075B5Q6, A0A075B5T8, A0A075B5T9, A0A075B5U4, A0A075B5U5, A0A075B5U6, A0A075B5V3, A0A075B5V4, A0A075B5W2, A0A075B5X0, A0A075B5X7, A0A075B5Y1, Blnk, Btk, Cd19, Cd22, Cd79a, Cd79b, Dapp1, Grb2, Ighm, Ighv1-11, Ighv1-12, Ighv1-15, Ighv1-16, Ighv1-22, Ighv1-23, Ighv1-24, Ighv1-26, Ighv1-31, Ighv1-34, Ighv1-39, Ighv1-4, Ighv1-42, Ighv1-43, Ighv1-47, Ighv1-49, Ighv1-5, Ighv1-50, Ighv1-53, Ighv1-54, Ighv1-55, Ighv1-56, Ighv1-58, Ighv1-61, Ighv1-62-2, Ighv1-62-3, Ighv1-63, Ighv1-64, Ighv1-66, Ighv1-67, Ighv1-7, Ighv1-72, Ighv1-75, Ighv1-76, Ighv1-77, Ighv1-78, Ighv1-80, Ighv1-81, Ighv1-82, Ighv1-84, Ighv1-85, Ighv11-1, Ighv11-2, Ighv12-3, Ighv14-1, Ighv14-2, Ighv14-3, Ighv14-4, Ighv3-1, Ighv3-3, Ighv3-4, Ighv3-5, Ighv3-6, Ighv3-8, Ighv4-1, Ighv5-12, Ighv5-12-4, Ighv5-16, Ighv5-4, Ighv5-6, Ighv5-9, Ighv8-11, Ighv8-12, Ighv8-13, Ighv8-2, Ighv8-4, Ighv8-5, Ighv8-6, Ighv8-8, Ighv8-9, Igkv1-131, Igkv1-132, Igkv1-133, Igkv1-135, Igkv11-125, Igkv13-84, Igkv13-85, Igkv15-103, Igkv17-121, Igkv2-109, Igkv2-137, Igkv20-101-2, Igkv8-21, Iglc1, Iglc2, Iglc3, Igll1, Itpr1, Itpr2, Itpr3, Nck1, Pik3ap1, Pik3cd, Pik3r1, Plcg2, Ptpn6, Sh3kbp1, Sos1, Stim1, Syk, Trpc1, Vav1

These steps make up the pathway: Antigen activates B Cell Receptor (BCR) leading to generation of second messengers
Reactome R-MMU-983695

Parent pathway: B Cell Activation

Evidence (PubMed): 18818202, 20192804, 1702903, 7538118, 9697839, 10648173, 8918697, 18187424, 7524079, 8306975, 6335036, 15509800, 15489917, 8163536, 1376928, 1550550, 803528, 15161916, 20206686, 11901194, 11226282, 9468499, 2011584, 7927516, 1375264, 8580068, 19065780, 4589993, 10770799, 7929028, 19249086, 7688784, 7592958, 12456653, 11606584, 18596693, 1081164, 16849466, 9341187